# Lipid metabolism > glycerolipid biosynthesis > phosphatidate > plastidial phosphatidate biosynthesis > dihydroxyacetone phosphate reductase (SFD1)

Organism: Brassica oleracea
Source: MapMan bin assignment (PLAZA 5.0)

Genes assigned to this bin (1):
- BolC4t28348H

Identifier: 5.2.1.1.1
Parent bin: Lipid metabolism > glycerolipid biosynthesis > phosphatidate > plastidial phosphatidate biosynthesis
